Peptidoglycan biosynthesis in Actinophytocola algeriensis

Class: Cell wall biogenesis. Proteins placed by automatic annotation (unreviewed entries).

Member: D-alanine--D-alanine ligase (EC 6.3.2.4). Genes: ddl (FHR82_002921, A0A7W7Q4Q9), ddl (FHR82_004530, A0A7W7Q7I7), ddl (FHR82_008536, A0A7W7QET7), ddl (FHR82_002038, A0A7W7VD56)
  2 D-alanine + ATP = D-alanyl-D-alanine + ADP + phosphate + H(+) [RHEA:11224]
Member: UDP-N-acetylmuramate dehydrogenase (EC 1.3.1.98). Genes: murB (FHR82_008071, A0A7W7QDY9)
  UDP-N-acetyl-alpha-D-muramate + NADP(+) = UDP-N-acetyl-3-O-(1-carboxyvinyl)-alpha-D-glucosamine + NADPH + H(+) [RHEA:12248]
Member: glutamate racemase (EC 5.1.1.3). Genes: murI (FHR82_000477, A0A7W7PZM1)
  L-glutamate = D-glutamate [RHEA:12813]
Member: UDP-N-acetylmuramoyl-L-alanine--D-glutamate ligase (EC 6.3.2.9). Genes: murD (FHR82_006596, A0A7W7QBC5)
  UDP-N-acetyl-alpha-D-muramoyl-L-alanine + D-glutamate + ATP = UDP-N-acetyl-alpha-D-muramoyl-L-alanyl-D-glutamate + ADP + phosphate + H(+) [RHEA:16429]
Member: UDP-N-acetylglucosamine 1-carboxyvinyltransferase (EC 2.5.1.7). Genes: murA (FHR82_004273, A0A7W7Q6L5)
  phosphoenolpyruvate + UDP-N-acetyl-alpha-D-glucosamine = UDP-N-acetyl-3-O-(1-carboxyvinyl)-alpha-D-glucosamine + phosphate [RHEA:18681]
Member: UDP-N-acetylmuramate--L-alanine ligase (EC 6.3.2.8). Genes: murC (FHR82_006593, A0A7W7VHR6)
  UDP-N-acetyl-alpha-D-muramate + L-alanine + ATP = UDP-N-acetyl-alpha-D-muramoyl-L-alanine + ADP + phosphate + H(+) [RHEA:23372]
Member: UDP-N-acetylmuramoyl-L-alanyl-D-glutamate--2,6-diaminopimelate ligase (EC 6.3.2.13). Genes: murE (FHR82_006599, A0A7W7QB02)
  UDP-N-acetyl-alpha-D-muramoyl-L-alanyl-D-glutamate + meso-2,6-diaminopimelate + ATP = UDP-N-acetyl-alpha-D-muramoyl-L-alanyl-gamma-D-glutamyl-meso-2,6-diaminopimelate + ADP + phosphate + H(+) [RHEA:23676]
Member: UDP-N-acetylmuramoyl-tripeptide--D-alanyl-D-alanine ligase (EC 6.3.2.10). Genes: murF (FHR82_006598, A0A7W7QB07), murF (FHR82_008535, A0A7W7QEY4)
  D-alanyl-D-alanine + UDP-N-acetyl-alpha-D-muramoyl-L-alanyl-gamma-D-glutamyl-meso-2,6-diaminopimelate + ATP = UDP-N-acetyl-alpha-D-muramoyl-L-alanyl-gamma-D-glutamyl-meso-2,6-diaminopimeloyl-D-alanyl-D-alanine + ADP + phosphate + H(+) [RHEA:28374]
Member: phospho-N-acetylmuramoyl-pentapeptide-transferase (EC 2.7.8.13). Genes: mraY (FHR82_006597, A0A7W7QBR0)
  UDP-N-acetyl-alpha-D-muramoyl-L-alanyl-gamma-D-glutamyl-meso-2,6-diaminopimeloyl-D-alanyl-D-alanine + di-trans,octa-cis-undecaprenyl phosphate = di-trans,octa-cis-undecaprenyl diphospho-N-acetyl-alpha-D-muramoyl-L-alanyl-D-glutamyl-meso-2,6-diaminopimeloyl-D-alanyl-D-alanine + UMP [RHEA:28386]
Member: undecaprenyldiphospho-muramoylpentapeptide beta-N-acetylglucosaminyltransferase (EC 2.4.1.227). Genes: murG (FHR82_006594, A0A7W7VHE3)
  di-trans,octa-cis-undecaprenyl diphospho-N-acetyl-alpha-D-muramoyl-L-alanyl-D-glutamyl-meso-2,6-diaminopimeloyl-D-alanyl-D-alanine + UDP-N-acetyl-alpha-D-glucosamine = di-trans,octa-cis-undecaprenyl diphospho-[N-acetyl-alpha-D-glucosaminyl-(1->4)]-N-acetyl-alpha-D-muramoyl-L-alanyl-D-glutamyl-meso-2,6-diaminopimeloyl-D-alanyl-D-alanine + UDP + H(+) [RHEA:31227]
Other members. Genes: FHR82_002528 (A0A7W7Q3P4), FHR82_003781 (A0A7W7Q5V8), FHR82_008186 (A0A7W7QE20), FHR82_008185 (A0A7W7QEN9), FHR82_000647 (A0A7W7VBX9), FHR82_008073 (A0A7W7VIQ2)
